Ubiquinone and other terpenoid-quinone biosynthesis - Mammaliicoccus stepanovicii
KEGG pathway sste00130
Organism: Mammaliicoccus stepanovicii (Prokaryotes > Bacteria > Bacilli > Mammaliicoccus)
Projected from a reference pathway through KEGG orthologs, so not all of it need apply to this organism.
Class: Metabolism > Metabolism of cofactors and vitamins

Ubiquinone (UQ), also called coenzyme Q, and plastoquinone (PQ) are electron carriers in oxidative phosphorylation and photosynthesis, respectively. The quinoid nucleus of ubiquinone is derived from the shikimate pathway; 4-hydroxybenzoate is directly formed from chorismate in bacteria, while it can be formed from either chorismate or tyrosine in yeast. The following biosynthesis of terpenoid moiety involves reactions of prenylation, decarboxylation, and three hydroxylations alternating with three methylations. The order of these reactions are somewhat different between bacteria and yeast. Phylloquinone (vitamin K1), menaquinone (vitamin K2), and tocopherol (vitamin E) are fat-soluble vitamins. Phylloquinone is a compound present in all photosynthetic plants serving as a cofactor for photosystem I-mediated electron transport. Menaquinone is an obligatory component of the electron-transfer pathway in bacteria.

[Menaquinone biosynthesis, chorismate (+ polyprenyl-PP) => menaquinol (module M00116, complete in this genome)]
Step 1: Chorismate <=> Isochorismate (R01717, EC 5.4.4.2). Catalysed by menaquinone-specific isochorismate synthase: dhbC (SAMEA4384403_1820).
Step 2: Isochorismate => 2-Succinyl-5-enolpyruvyl-6-hydroxy-3-cyclohexene-1-carboxylate. Isochorismate + 2-Oxoglutarate <=> 2-Succinyl-5-enolpyruvyl-6-hydroxy-3-cyclohexene-1-carboxylate + CO2 (R08165, EC 2.2.1.9). Catalysed by 2-succinyl-5-enolpyruvyl-6-hydroxy-3-cyclohexene-1-carboxylate synthase: menD (SAMEA4384403_1819).
Step 3: 2-Succinyl-5-enolpyruvyl-6-hydroxy-3-cyclohexene-1-carboxylate => (1R,6R)-6-Hydroxy-2-succinylcyclohexa-2,4-diene-1-carboxylate. 2-Succinyl-5-enolpyruvyl-6-hydroxy-3-cyclohexene-1-carboxylate <=> (1R,6R)-6-Hydroxy-2-succinylcyclohexa-2,4-diene-1-carboxylate + Pyruvate (R08166, EC 4.2.99.20). Catalysed by 2-succinyl-6-hydroxy-2,4-cyclohexadiene-1-carboxylate synthase: menH (SAMEA4384403_1818).
Step 4: (1R,6R)-6-Hydroxy-2-succinylcyclohexa-2,4-diene-1-carboxylate => 2-Succinylbenzoate. 2-Succinylbenzoate + H2O <=> (1R,6R)-6-Hydroxy-2-succinylcyclohexa-2,4-diene-1-carboxylate (R04031, EC 4.2.1.113). Catalysed by o-succinylbenzoate synthase: menC (SAMEA4384403_0932).
Step 5: 2-Succinylbenzoate => 2-Succinylbenzoyl-CoA. ATP + 2-Succinylbenzoate + CoA <=> AMP + Diphosphate + 2-Succinylbenzoyl-CoA (R04030, EC 6.2.1.26). Catalysed by o-succinylbenzoate---CoA ligase: menE (SAMEA4384403_0931).
Step 6: 2-Succinylbenzoyl-CoA <=> 1,4-Dihydroxy-2-naphthoyl-CoA. 2-Succinylbenzoyl-CoA <=> 1,4-Dihydroxy-2-naphthoyl-CoA + H2O (R07263, EC 4.1.3.36). Catalysed by naphthoate synthase: menB_2 (SAMEA4384403_1817).
Step 7: 1,4-Dihydroxy-2-naphthoyl-CoA => 1,4-Dihydroxy-2-naphthoate. 1,4-Dihydroxy-2-naphthoyl-CoA + H2O <=> 1,4-Dihydroxy-2-naphthoate + CoA (R07262, EC 3.1.2.28). Catalysed by 1,4-dihydroxy-2-naphthoyl-CoA hydrolase: ydiI (SAMEA4384403_1916).
Step 8: 1,4-Dihydroxy-2-naphthoate + all-trans-Polyprenyl diphosphate => Demethylmenaquinol. all-trans-Polyprenyl diphosphate + 1,4-Dihydroxy-2-naphthoate <=> Demethylmenaquinol + Diphosphate + CO2 (R10757, EC 2.5.1.74). Catalysed by 1,4-dihydroxy-2-naphthoate polyprenyltransferase: menA (SAMEA4384403_1821).
Step 9: Demethylmenaquinol => Menaquinol. Demethylmenaquinol + S-Adenosyl-L-methionine <=> Menaquinol + S-Adenosyl-L-homocysteine (R09736, EC 2.1.1.163). Catalysed by demethylmenaquinone methyltransferase / 2-methoxy-6-polyprenyl-1,4-benzoquinol methylase: ubiE (SAMEA4384403_1307).

[Further reactions]
2-Methoxy-6-all-trans-polyprenyl-1,4-benzoquinol => 5-Methoxy-2-methyl-3-(all-trans-polyprenyl)benzene-1,4-diol. S-Adenosyl-L-methionine + 2-Methoxy-6-all-trans-polyprenyl-1,4-benzoquinol <=> S-Adenosyl-L-homocysteine + 5-Methoxy-2-methyl-3-(all-trans-polyprenyl)benzene-1,4-diol (R09737, EC 2.1.1.201). Catalysed by demethylmenaquinone methyltransferase / 2-methoxy-6-polyprenyl-1,4-benzoquinol methylase: ubiE.
2-Polyprenyl-6-methoxy-1,4-benzoquinone + S-Adenosyl-L-methionine <=> 2-Polyprenyl-3-methyl-6-methoxy-1,4-benzoquinone + S-Adenosyl-L-homocysteine (R08774). Catalysed by demethylmenaquinone methyltransferase / 2-methoxy-6-polyprenyl-1,4-benzoquinol methylase: ubiE.

[Compounds on the reference map, across all species]
L-Tyrosine; 4-Hydroxybenzoate; p-Coumaroyl-CoA; Chorismate; Geranyl diphosphate; Geranylgeranyl diphosphate; Ubiquinol; trans-Cinnamate; Homogentisate; 4-Coumarate; Menaquinone; Isochorismate; 3-(4-Hydroxyphenyl)pyruvate; Phylloquinone; alpha-Tocopherol; gamma-Tocopherol; 2-Succinylbenzoate; 4-Hydroxybenzoyl-CoA; 2-Succinylbenzoyl-CoA; Phylloquinol; 1,4-Dihydroxy-2-naphthoate; (R)-3-(4-Hydroxyphenyl)lactate; 4-(beta-D-Glucosyloxy)benzoate; all-trans-Nonaprenyl diphosphate; Phytyl diphosphate; 2-Polyprenylphenol; (1R,6R)-6-Hydroxy-2-succinylcyclohexa-2,4-diene-1-carboxylate; Menaquinol; all-trans-Polyprenyl diphosphate; 4-Hydroxy-3-polyprenylbenzoate; Vitamin K1 epoxide; Spirodilactone; Geranylhydroquinone; 2-Phytyl-1,4-naphthoquinone; delta-Tocopherol; beta-Tocopherol; alpha-Tocotrienol; beta-Tocotrienol; gamma-Tocotrienol; delta-Tocotrienol; 1,4-Dihydroxy-2-naphthoyl-CoA; 2-Methyl-6-phytylquinol; 2,3-Dimethyl-5-phytylquinol; 2-Succinyl-5-enolpyruvyl-6-hydroxy-3-cyclohexene-1-carboxylate; Plastoquinol-9; Futalosine; Dehypoxanthine futalosine; Cyclic dehypoxanthine futalosine; 1,4-Dihydroxy-6-naphthoate; Shikonin; 2-Polyprenyl-6-hydroxyphenol; 2-Polyprenyl-6-methoxyphenol; 3,4-Dihydroxy-5-polyprenylbenzoate; 3-Methoxy-4-hydroxy-5-polyprenylbenzoate; 2-Methyl-6-solanyl-1,4-benzoquinol; Geranyl-hydroxybenzoate; 3''-Hydroxy-geranylhydroquinone; Deoxyshikonin; Dihydroechinofuran; Dihydroshikonofuran; Demethylmenaquinol; 2-Methoxy-6-all-trans-polyprenyl-1,4-benzoquinol; 5-Methoxy-2-methyl-3-(all-trans-polyprenyl)benzene-1,4-diol; 2,3-Epoxymenaquinone; 6-Geranylgeranyl-2-methylbenzene-1,4-diol; 6-Geranylgeranyl-2,3-dimethylbenzene-1,4-diol; 3-[(1-Carboxyvinyl)oxy]benzoate; 6-Amino-6-deoxyfutalosine; Demethylphylloquinol; 3-Demethylubiquinol; 2-Carboxy-1,4-naphthoquinone

[Modules complete in this genome]
Menaquinone biosynthesis, chorismate (+ polyprenyl-PP) => menaquinol (M00116)

[Related pathways]
Oxidative phosphorylation; Phenylalanine, tyrosine and tryptophan biosynthesis; Terpenoid backbone biosynthesis
